Selenocysteinyl-tRNA(Sec) biosynthesis in Paraburkholderia lycopersici

Class: Aminoacyl-tRNA biosynthesis. Proteins placed by automatic annotation (unreviewed entries).

Sub-pathway: L-seryl-tRNA(Sec) from L-serine and tRNA(Sec)
Step 1 of 1: serine--tRNA ligase (EC 6.1.1.11). Genes: serS (SAMN05421548_10528, A0A1G6JXS3)
  tRNA(Sec) + L-serine + ATP = L-seryl-tRNA(Sec) + AMP + diphosphate + H(+) [RHEA:42580]
  tRNA(Ser) + L-serine + ATP = L-seryl-tRNA(Ser) + AMP + diphosphate + H(+) [RHEA:12292]

Sub-pathway: selenocysteinyl-tRNA(Sec) from L-seryl-tRNA(Sec) (bacterial route)
Step 1 of 1: L-seryl-tRNA(Sec) selenium transferase (EC 2.9.1.1). Genes: selA (SAMN05421548_13464, A0A1G7AMX6)
  L-seryl-tRNA(Sec) + selenophosphate + H(+) = L-selenocysteinyl-tRNA(Sec) + phosphate [RHEA:22728]
